N(7)-methylguanine-tRNA biosynthesis in Parerythrobacter jejuensis

Class: tRNA modification. Proteins placed by automatic annotation (unreviewed entries).

Member: tRNA (guanine(46)-N(7))-methyltransferase (EC 2.1.1.33). Genes: trmB (GRI94_02665, A0A845AKC9)
  guanosine(46) in tRNA + S-adenosyl-L-methionine = N(7)-methylguanosine(46) in tRNA + S-adenosyl-L-homocysteine [RHEA:42708]
